Nucleotides in Rhodopirellula sallentina SM41
Subsystem of EMBL GEMs Rhodopirellula sallentina SM41, a genome-scale metabolic model of Rhodopirellula sallentina SM41. It holds 4 reactions and 4 genes.
The model file names no subsystems; reactions are grouped by the subsystem or pathway that their identifiers have in BiGG, VMH, KEGG or MetaCyc, so a group may be only a fragment of its pathway.

1. Adenylate kinase (d form) (ADKd)
   DAMP + DATP <=> 2 DADP  (cytosol)
   Genes: WP_008673550.1

2. Adenylate kinase (CPK1)
   CMP + CTP <=> 2 CDP  (cytosol)
   Genes: WP_044304051.1

3. Adenylate kinase (CYTK2_1)
   CTP + DCMP <=> CDP + DCDP  (cytosol)
   Genes: WP_044304051.1

4. Sulfate adenylyltransferase (SADT), EC 2.7.7.4
   ATP + H+ + Sulfate => Adenosine 5'-phosphosulfate + Diphosphate  (cytosol)
   Genes: WP_008674174.1 and WP_044300741.1

Genes: WP_008673550.1, WP_044304051.1, WP_008674174.1, WP_044300741.1